Pathway: Selenocompound metabolism - Asticcacaulis excentricus
KEGG pathway aex00450
Organism: Asticcacaulis excentricus (Prokaryotes > Bacteria > Alphaproteobacteria > Asticcacaulis)
Projected from a reference pathway through KEGG orthologs, so not all of it need apply to this organism.
Class: Metabolism > Metabolism of other amino acids

Reactions
L-Selenocysteine => L-Alanine + Hydrogen selenide. L-Selenocysteine + Reduced acceptor <=> Hydrogen selenide + L-Alanine + Acceptor (R03599, EC 4.4.1.16). Catalysed by cysteine desulfurase / selenocysteine lyase: Astex_2765.
Selenate => Adenylyl selenate. ATP + Selenate <=> Diphosphate + Adenylyl selenate (R04929, EC 2.7.7.4). Catalysed by bifunctional enzyme CysN/CysC: Astex_2287; sulfate adenylyltransferase subunit 2: Astex_2288.
L-Selenocysteine => L-Selenocystathionine. O-Phosphorylhomoserine + L-Selenocysteine <=> L-Selenocystathionine + Orthophosphate (R04944, EC 2.5.1.48). Catalysed by cystathionine gamma-synthase: Astex_1167.
L-Selenocystathionine => Selenohomocysteine. L-Selenocystathionine + H2O <=> Selenohomocysteine + Ammonia + Pyruvate (R04941, EC 4.4.1.13). Catalysed by cysteine-S-conjugate beta-lyase: Astex_1656.
Selenohomocysteine => L-Selenomethionine. Selenohomocysteine + 5-Methyltetrahydropteroyltri-L-glutamate <=> L-Selenomethionine + Tetrahydropteroyltri-L-glutamate (R09365, EC 2.1.1.13, 2.1.1.14). Catalysed by 5-methyltetrahydrofolate--homocysteine methyltransferase: Astex_1859, Astex_1863; 5-methyltetrahydropteroyltriglutamate--homocysteine methyltransferase: Astex_0637.
L-Selenomethionine => Selenomethionyl-tRNA(Met). ATP + L-Selenomethionine + tRNA(Met) <=> AMP + Diphosphate + Selenomethionyl-tRNA(Met) (R04773, EC 6.1.1.10). Catalysed by methionyl-tRNA synthetase: Astex_2732.
L-Selenocysteine => L-Selenocystathionine. O-Succinyl-L-homoserine + L-Selenocysteine <=> L-Selenocystathionine + Succinate (R04946, EC 2.5.1.48). Catalysed by cystathionine gamma-synthase: Astex_1167.
Selenite => Hydrogen selenide. Hydrogen selenide + 3 NADP+ + 3 H2O <=> Selenite + 3 NADPH + 5 H+ (R03596, EC 1.8.1.9). Catalysed by thioredoxin reductase (NADPH): Astex_0678, Astex_2336.
Methylselenic acid => Methaneselenol. 2 NADPH + 2 H+ + Methylselenic acid <=> 2 NADP+ + 2 H2O + Methaneselenol (R09372, EC 1.8.1.9). Catalysed by thioredoxin reductase (NADPH): Astex_0678, Astex_2336.
